Heparin biosynthesis in Corythaixoides concolor

Class: Glycan metabolism. Proteins placed by automatic annotation (unreviewed entries).

Member: heparosan-N-sulfate-glucuronate 5-epimerase (EC 5.1.3.17). Genes: Glce (CORCON_R04224, A0A7L0FXW1)
  [heparosan-N-sulfate](n) = [heparan-N-sulfate](n) [RHEA:20197]
Member: [heparan sulfate]-glucosamine N-sulfotransferase (EC 2.8.2.8). Genes: Ndst1 (CORCON_R10539, A0A7L0EWY6)
  alpha-D-glucosaminyl-[heparan sulfate](n) + 3'-phosphoadenylyl sulfate = N-sulfo-alpha-D-glucosaminyl-[heparan sulfate](n) + adenosine 3',5'-bisphosphate + 2 H(+) [RHEA:21980]
Other members. Genes: Ndst2 (CORCON_R10713, A0A7L0F6B2), Ndst4 (CORCON_R05120, A0A7L0FFZ0)
